EMBL GEMs Flavobacterium cauense R2A 7: Pyruvate metabolism
Organism: Flavobacterium cauense R2A 7
4 reactions and 3 genes.
The model file names no subsystems; reactions are grouped by the subsystem or pathway that their identifiers have in BiGG, VMH, KEGG or MetaCyc, so a group may be only a fragment of its pathway.

- Acetate + ATP <-> Acetyl phosphate + ADP in the cytosol. Acetate kinase (EC 2.7.2.15), encoded by WP_023570669.1.
- Acetate + ATP + Coenzyme A -> Acetyl-CoA + AMP + Diphosphate in the cytosol. Acetyl-CoA synthetase (EC 6.2.1.1), encoded by WP_023571319.1.
- Acetol + H+ + Nicotinamide adenine dinucleotide phosphate - reduced -> (S)-Propane-1,2-diol + Nicotinamide adenine dinucleotide phosphate in the cytosol. Aldose reductase (acetol), no gene assigned.
- Flavin adenine dinucleotide oxidized + L-Malate -> Flavin adenine dinucleotide reduced + Oxaloacetate in the cytosol. (S)-Malate:(acceptor) oxidoreductase (EC 1.1.5.4), encoded by WP_023570021.1.

Genes: WP_023570669.1, WP_023571319.1, WP_023570021.1